# Chronic myeloid leukemia - Cercocebus atys (sooty mangabey)
KEGG pathway caty05220
Organism: Cercocebus atys (sooty mangabey) (Eukaryotes > Animals > Mammals > Primates)
Genes are placed on KEGG's reference pathway by orthology. The organism may not use every step.
Class: Human Diseases > Cancer: specific types

Interactions and regulation (reference wiring, genes placed by orthology)
  Key: -> activation, -| inhibition, => induced expression, =| repressed expression, --- binding, -+- dissociation, ..> indirect effect, -/- lost interaction, ... state change.
  ABL1/BCR -> GRB2; STAT5A/STAT5B
  ABL1/BCR -> the complex of CRK/CRKL + CBL; SHC1 group (SHC1, SHC2, SHC3, SHC4, 105585292 [SHC1], 105585293 [SHC1]) (phosphorylation)
  ABL1/BCR ..> MYC
  the complex of CRK/CRKL + CBL -> PIK3CD group (PIK3CD, PIK3CB, PIK3CA, PIK3R2, PIK3R3, PIK3R1)
  PIK3CD group is linked to AKT3/AKT1/AKT2 via Phosphatidylinositol-3,4,5-trisphosphate
  AKT3/AKT1/AKT2 -> CHUK/IKBKB/IKBKG; MDM2 (phosphorylation)
  AKT3/AKT1/AKT2 -| BAD; CDKN1B (phosphorylation)
  BAD -| BCL2L1
  CHUK/IKBKB/IKBKG phosphorylates NFKBIA
  MDM2 -| TP53
  GRB2 -> GAB2; SOS2/SOS1
  GAB2 -> PIK3CD group; PTPN11
  SOS2/SOS1 -> HRAS/KRAS/NRAS
  HRAS/KRAS/NRAS -> BRAF/RAF1/ARAF
  BRAF/RAF1/ARAF -> MAP2K1/MAP2K2 (phosphorylation)
  MAP2K1/MAP2K2 -> MAPK1/MAPK3 (phosphorylation)
  STAT5A/STAT5B => BCL2L1
  NFKB1/RELA -+- NFKBIA
  105591311 [CDKN2A]/105591312 [CDKN2A] -/- MDM2
  TP53 => CDKN1A
  CDKN1A -| the complex of CDK4/CDK6 + CCND1
  the complex of CDK4/CDK6 + CCND1 phosphorylates RB1
  105591311 [CDKN2A]/105591312 [CDKN2A] -/- the complex of CDK4/CDK6 + CCND1
  TP53 -/- CDKN1A; GADD45G/GADD45B/GADD45A; BAX; BAK1; DDB2; POLK
  E2F1/E2F2/E2F3 -+- RB1
  TGFB1/TGFB2/TGFB3 -> the complex of TGFBR2 + TGFBR1
  the complex of TGFBR2 + TGFBR1 -> SMAD3 (phosphorylation)
  SMAD4 --- SMAD3
  MECOM -> the complex of HDAC2/HDAC1 + CTBP2/CTBP1
  MECOM/RUNX1 -> the complex of HDAC2/HDAC1 + CTBP2/CTBP1

Genes
  PIK3CD (105580892): phosphatidylinositol 4,5-bisphosphate 3-kinase catalytic subunit delta isoform isoform X1 [K00922; EC 2.7.1.153]
  PIK3CB (105586383): phosphatidylinositol 4,5-bisphosphate 3-kinase catalytic subunit beta isoform isoform X1 [K00922; EC 2.7.1.153]
  PIK3CA (105597716): LOW QUALITY PROTEIN: phosphatidylinositol 4,5-bisphosphate 3-kinase catalytic subunit alpha isoform [K00922; EC 2.7.1.153]
  CDK4 (105587240): cyclin-dependent kinase 4 isoform X1 [K02089; EC 2.7.11.22]
  CDK6 (105573059): cyclin-dependent kinase 6 isoform X1 [K02091; EC 2.7.11.22]
  BAD (105577493): bcl2-associated agonist of cell death [K02158]
  BAX (105595265): apoptosis regulator BAX isoform X1 [K02159]
  NFKB1 (105571369): nuclear factor NF-kappa-B p105 subunit isoform X1 [K02580]
  PIK3R2 (105571321): phosphatidylinositol 3-kinase regulatory subunit beta [K02649]
  PIK3R3 (105594576): phosphatidylinositol 3-kinase regulatory subunit gamma isoform X1 [K02649]
  PIK3R1 (105599262): phosphatidylinositol 3-kinase regulatory subunit alpha isoform X1 [K02649]
  HRAS (105577198): GTPase HRas isoform X1 [K02833]
  SOS2 (105586728): son of sevenless homolog 2 [K03099]
  SOS1 (105597205): son of sevenless homolog 1 isoform X1 [K03099]
  POLK (105599284): DNA polymerase kappa [K03511; EC 2.7.7.7]
  GRB2 (105577731): growth factor receptor-bound protein 2 [K04364]
  BRAF (105589671): serine/threonine-protein kinase B-raf isoform X1 [K04365; EC 2.7.11.1]
  RAF1 (105585803): RAF proto-oncogene serine/threonine-protein kinase isoform X1 [K04366; EC 2.7.11.1]
  MAP2K1 (105601165): dual specificity mitogen-activated protein kinase kinase 1 [K04368; EC 2.7.12.2]
  MAP2K2 (105591800): dual specificity mitogen-activated protein kinase kinase 2 isoform X1 [K04369; EC 2.7.12.2]
  MAPK1 (105598233): mitogen-activated protein kinase 1 [K04371; EC 2.7.11.24]
  MAPK3 (105598850): mitogen-activated protein kinase 3 [K04371; EC 2.7.11.24]
  MYC (105588384): myc proto-oncogene protein [K04377]
  TGFBR2 (105578253): TGF-beta receptor type-2 isoform X1 [K04388; EC 2.7.11.30]
  GADD45G (105584287): growth arrest and DNA damage-inducible protein GADD45 gamma [K04402]
  GADD45B (105591754): growth arrest and DNA damage-inducible protein GADD45 beta [K04402]
  GADD45A (105595891): growth arrest and DNA damage-inducible protein GADD45 alpha [K04402]
  CRK (105584307): adapter molecule crk isoform X1 [K04438]
  CRKL (105598246): crk-like protein [K04438]
  TP53 (105582225): cellular tumor antigen p53 isoform X1 [K04451]
  AKT3 (105574942): RAC-gamma serine/threonine-protein kinase isoform X1 [K04456; EC 2.7.11.1]
  AKT1 (105596769): RAC-alpha serine/threonine-protein kinase isoform X1 [K04456; EC 2.7.11.1]
  AKT2 (105597977): RAC-beta serine/threonine-protein kinase isoform X1 [K04456; EC 2.7.11.1]
  MECOM (105586041): MDS1 and EVI1 complex locus protein EVI1 isoform X1 [K04462; EC 2.1.1.367]
  CHUK (105581830): inhibitor of nuclear factor kappa-B kinase subunit alpha isoform X1 [K04467; EC 2.7.11.10]
  CTBP2 (105578020): C-terminal-binding protein 2 isoform X1 [K04496; EC 1.1.1.428]
  CTBP1 (105585496): C-terminal-binding protein 1 isoform X1 [K04496; EC 1.1.1.428]
  SMAD4 (105592487): mothers against decapentaplegic homolog 4 isoform X1 [K04501]
  CCND1 (105577306): G1/S-specific cyclin-D1 [K04503]
  BCL2L1 (105582236): bcl-2-like protein 1 isoform X1 [K04570]
  TGFBR1 (105593039): TGF-beta receptor type-1 isoform X1 [K04674; EC 2.7.11.30]
  CBL (105582510): E3 ubiquitin-protein ligase CBL isoform X1 [K04707; EC 2.3.2.27]
  NFKBIA (105589068): NF-kappa-B inhibitor alpha [K04734]
  RELA (105577432): transcription factor p65 isoform X1 [K04735]
  HDAC2 (105581404): histone deacetylase 2 [K06067; EC 3.5.1.98]
  HDAC1 (105594824): histone deacetylase 1 isoform X1 [K06067; EC 3.5.1.98]
  105585292: SHC-transforming protein 1 [K06279]
  105585293: SHC-transforming protein 1 [K06279]
  SHC1 (105593504): SHC-transforming protein 1 isoform X1 [K06279]
  RB1 (105587764): retinoblastoma-associated protein [K06618]
  ABL1 (105576174): tyrosine-protein kinase ABL1 isoform X1 [K06619; EC 2.7.10.2]
  E2F3 (105572601): transcription factor E2F3 [K06620]
  105591311: cyclin-dependent kinase inhibitor 2A [K06621]
  105591312: cyclin-dependent kinase inhibitor 2A [K06621]
  CDKN1B (105585139): cyclin-dependent kinase inhibitor 1B isoform X1 [K06624]
  CDKN1A (105592567): cyclin-dependent kinase inhibitor 1 [K06625]
  MDM2 (105600499): E3 ubiquitin-protein ligase Mdm2 isoform X1 [K06643; EC 2.3.2.27]
  IKBKB (105595759): inhibitor of nuclear factor kappa-B kinase subunit beta isoform X1 [K07209; EC 2.7.11.10]
  IKBKG (105573773): NF-kappa-B essential modulator isoform X1 [K07210]
  PTPN11 (105573167): tyrosine-protein phosphatase non-receptor type 11 isoform X1 [K07293; EC 3.1.3.48]
  KRAS (105585038): GTPase KRas isoform X1 [K07827]
  NRAS (105596344): GTPase NRas isoform X1 [K07828]
  GAB2 (105578686): GRB2-associated-binding protein 2 isoform X1 [K08091]
  RUNX1 (105575404): runt-related transcription factor 1 [K08367]
  ARAF (105590503): serine/threonine-protein kinase A-Raf [K08845; EC 2.7.11.1]
  BCR (105599412): LOW QUALITY PROTEIN: breakpoint cluster region protein [K08878; EC 2.7.11.1]
  E2F2 (105594999): transcription factor E2F2 [K09389]
  DDB2 (105592813): DNA damage-binding protein 2 isoform X1 [K10140]
  STAT5A (105579667): signal transducer and activator of transcription 5A [K11223]
  STAT5B (105579668): signal transducer and activator of transcription 5B isoform X1 [K11224]
  TGFB1 (105598017): transforming growth factor beta-1 isoform X1 [K13375]
  TGFB2 (105577004): transforming growth factor beta-2 isoform X1 [K13376]
  TGFB3 (105590879): transforming growth factor beta-3 [K13377]
  BAK1 (105593255): bcl-2 homologous antagonist/killer isoform X1 [K14021]
  SHC2 (105591876): LOW QUALITY PROTEIN: SHC-transforming protein 2 [K17447]
  SHC3 (105584282): SHC-transforming protein 3 isoform X1 [K17448]
  SHC4 (105588205): SHC-transforming protein 4 isoform X1 [K17449]
  E2F1 (105582282): transcription factor E2F1 [K17454]
  SMAD3 (105600979): mothers against decapentaplegic homolog 3 isoform X1 [K23605]
